MapMan bin: RNA biosynthesis > organelle machinery > RNA polymerase activities > plastid-encoded RNA polymerase (PEP) complex > essential co-factor components > component PAP11/MURE
Species: Oryza sativa Kitaake
Database: MapMan bin assignment (PLAZA 5.0)
Identifier: 15.6.1.2.2.11
Parent bin: RNA biosynthesis > organelle machinery > RNA polymerase activities > plastid-encoded RNA polymerase (PEP) complex > essential co-factor components

Genes assigned to this bin (1):
- OsKitaake10g182400
